esterified suberin biosynthesis

Organism: Zea mays B73
Source: MaizeGDB_E2P2_B73 E2P2 pathway table (computationally predicted pathway/genome database)

Reaction steps:
1. feruloyl-CoA + 16-hydroxypalmitate => coenzyme A + 16-feruloyloxypalmitate (EC 2.3.1.188; RXN-10749)
   enzyme: omega-hydroxypalmitate O-feruloyl transferase, encoded by Zm00001eb027660, Zm00001eb146710, Zm00001eb223500, Zm00001eb364060, Zm00001eb366700, Zm00001eb418220

Genes (6): Zm00001eb027660, Zm00001eb146710, Zm00001eb223500, Zm00001eb364060, Zm00001eb366700, Zm00001eb418220

Identifier: PWY-7120
Pathway class: Metabolic Clusters; Plant Cell Structures
Linked pathways: 16-hydroxypalmitate -> suberin monomers biosynthesis
Evidence in the reference record: experimental
References: PMID 19759341, 19846769, 17259262

Summary (from the reference record of this pathway):
Suberin is a polymeric plant cell wall constituent mainly found in the epidermal tissues of underground plant parts. Suberin consists of two domains, a polyaromatic and a polyaliphatic domain. The polyaromatics are predominately located within the primary cell wall, and the polyaliphatics are located between the primary cell wall and the plasmalemma. The two domains are supposed to be cross-linked. Esterification of the different aliphatic monomers to the aromatic components and glycerol may be an important means of achieving the cross-linking that is required to form a protective hydrophobic polymeric matrix [PMID 19846769].
